Organism: Zea mays

Inferred computationally, by protein orthology, from the curated rice pathway; names of forms and residue numbers follow that pathway's proteins.

Steps:

Step 1: Glutathione-disulfide reductase
Equation: GSSG + NADPH + H+ => 2 GSH + NADP+
Location: cytosol
Enzyme or catalyst: Glutathione-disulfide reductase., glutathione-disulfide reductase (NADPH) activity (EC 1.8.1.7)
Where:
  GSSG = glutathione disulfide(2-)
  GSH = glutathionate(1-)
  Glutathione-disulfide reductase. = any of LOC100273659, LOC541986
Follows, from another pathway: glutathione peroxidase
Leads on, in another pathway, to: glutathione peroxidase

Genes (2): LOC100273659, LOC541986

Name of the pathway: Glutathione redox reactions II
Plant Reactome R-ZMA-1119298

Parent pathway: Cofactor biosyntheses